A KEGG organism pathway
Organism: Flagellimonas maritima (Prokaryotes > Bacteria > Bacteroidota > Flagellimonas)
Genes are placed on KEGG's reference pathway by orthology. The organism may not use every step.

[Reaction sequence 1 (genes listed for only part of it)]
1) GTP => 2,5-Diamino-6-(5-phospho-D-ribosylamino)pyrimidin-4(3H)-one. GTP + 4 H2O <=> Formate + 2,5-Diamino-6-(5-phospho-D-ribosylamino)pyrimidin-4(3H)-one + 2 Orthophosphate (R00425, EC 3.5.4.25). Catalysed by 3,4-dihydroxy 2-butanone 4-phosphate synthase / GTP cyclohydrolase II: HME9304_03324.
2) 2,5-Diamino-6-(5-phospho-D-ribosylamino)pyrimidin-4(3H)-one => 5-Amino-6-(5'-phosphoribosylamino)uracil. 2,5-Diamino-6-(5-phospho-D-ribosylamino)pyrimidin-4(3H)-one + H2O <=> 5-Amino-6-(5'-phosphoribosylamino)uracil + Ammonia (R03459, EC 3.5.4.26). Catalysed by diaminohydroxyphosphoribosylaminopyrimidine deaminase / 5-amino-6-(5-phosphoribosylamino)uracil reductase: ribD (HME9304_03420).
3) 5-Amino-6-(5'-phosphoribosylamino)uracil => 5-Amino-6-(5'-phospho-D-ribitylamino)uracil. 5-Amino-6-(5'-phospho-D-ribitylamino)uracil + NADP+ <=> 5-Amino-6-(5'-phosphoribosylamino)uracil + NADPH + H+ (R03458, EC 1.1.1.193). Catalysed by diaminohydroxyphosphoribosylaminopyrimidine deaminase / 5-amino-6-(5-phosphoribosylamino)uracil reductase: ribD.
4) 5-Amino-6-(5'-phospho-D-ribitylamino)uracil => 5-Amino-6-(1-D-ribitylamino)uracil. Reaction R07280. No gene is listed for this step.
5) New starting compound: D-Ribulose 5-phosphate => L-3,4-Dihydroxybutan-2-one 4-phosphate. D-Ribulose 5-phosphate <=> L-3,4-Dihydroxybutan-2-one 4-phosphate + Formate (R07281, EC 4.1.99.12). Catalysed by 3,4-dihydroxy 2-butanone 4-phosphate synthase / GTP cyclohydrolase II: HME9304_03324.
6) 5-Amino-6-(1-D-ribitylamino)uracil + L-3,4-Dihydroxybutan-2-one 4-phosphate => 6,7-Dimethyl-8-(D-ribityl)lumazine. 5-Amino-6-(1-D-ribitylamino)uracil + L-3,4-Dihydroxybutan-2-one 4-phosphate <=> 6,7-Dimethyl-8-(D-ribityl)lumazine + 2 H2O + Orthophosphate (R04457, EC 2.5.1.78). Catalysed by 6,7-dimethyl-8-ribityllumazine synthase: ribH (HME9304_00311).
7) 6,7-Dimethyl-8-(D-ribityl)lumazine => Riboflavin. 2 6,7-Dimethyl-8-(D-ribityl)lumazine <=> Riboflavin + 5-Amino-6-(1-D-ribitylamino)uracil (R00066, EC 2.5.1.9). Catalysed by riboflavin synthase: ribE (HME9304_01459).
8) Riboflavin => FMN. ATP + Riboflavin <=> ADP + FMN (R00549, EC 2.7.1.26). Catalysed by riboflavin kinase / FMN adenylyltransferase: ribF (HME9304_01913).
9) FMN => FAD. ATP + FMN <=> Diphosphate + FAD (R00161, EC 2.7.7.2). Catalysed by riboflavin kinase / FMN adenylyltransferase: ribF.

[Compounds on the reference map, across all species]
FAD; GTP; FMN; D-Ribulose 5-phosphate; Dimethylallyl diphosphate; Riboflavin; Ribitol; Reduced riboflavin; 5-Amino-6-(5'-phosphoribosylamino)uracil; 2,5-Diamino-6-(5-phospho-D-ribosylamino)pyrimidin-4(3H)-one; FADH2; Prenol; Lumichrome; Reduced FMN; Dimethylbenzimidazole; 6,7-Dimethyl-8-(D-ribityl)lumazine; 5-Amino-6-(5'-phospho-D-ribitylamino)uracil; 5-Amino-6-(1-D-ribitylamino)uracil; 7-Hydroxy-6-methyl-8-ribityllumazine; L-3,4-Dihydroxybutan-2-one 4-phosphate; 2-Amino-5-formylamino-6-(5-phospho-D-ribosylamino)pyrimidin-4(3H)-one; 2,5-Diamino-6-(5-phospho-D-ribitylamino)pyrimidin-4(3H)-one; Dimethylallyl phosphate; Prenylated FMNH2

Name of this pathway: Riboflavin metabolism - Flagellimonas maritima
KEGG pathway spon00740
Class: Metabolism > Metabolism of cofactors and vitamins

[Related pathways]
- Pentose phosphate pathway; Pentose and glucuronate interconversions; Purine metabolism; Porphyrin metabolism; Terpenoid backbone biosynthesis
